RNA biosynthesis > transcriptional regulation > GRF-GIF transcription factor complex > cofactor component GIF
Dioscorea dumetorum, MapMan bin assignment (PLAZA 5.0)

Identifier: 15.5.50.2
Parent bin: RNA biosynthesis > transcriptional regulation > GRF-GIF transcription factor complex

Genes assigned to this bin (4):
DDU396G0004 DDU693G0137 DDU550G0850 DDU404G0004
